# Fatty Acid Oxidation (Hexanoate) (SMP0643880)

Organism: Helicobacter cinaedi CCUG 18818 = ATCC BAA-847
Category: Metabolite Pathway / Metabolic
Propagated by homology from SMP0001035

## Summary
Fatty acid oxidation is also known as beta-oxidation. Fatty acids are an important energy source because they are anhydrous and can be reduced. Fatty acids are good sources of energy as they yield more energy than carbohydrates. The fatty acid oxidation pathway degrades fatty acids into acetyl-CoA under anaerobic and aerobic conditions. Enzymes of this pathway can process short and long chain fatty acids. The first step in the pathway is the conversion of acyl-CoA to enoyl-CoA. The pathway continues in a cycle, each turn removing two carbon atoms from the input acyl-CoA to produce acetyl-CoA. Each turn also produces NADH.

## Proteins
Uridylate kinase; Peptide deformylase

## Genes in the diagram
pyrH, HCBAA847_1787, HCBAA847_2050, tehB, def

## Compounds and other labels in the diagram
(2E)-Hexenoyl-CoA; 3-Hydroxyhexanoyl-CoA; 3-Oxohexanoyl-CoA; Acetyl-CoA; Adenosine monophosphate; Adenosine triphosphate; an oxidized electron-transfer flavoprotein ; Butyryl-CoA; Caproic acid; Coenzyme A; Fatty acid; Hexanoyl-CoA; Hydrogen Ion; NAD; NADH; Protein; Reduced electron-transfer flavoprotein; Water

## Reactions among these elements
1. Hexanoyl-CoA + Hydrogen Ion + an oxidized electron-transfer flavoprotein  => Reduced electron-transfer flavoprotein + (2E)-Hexenoyl-CoA